# Non-small cell lung cancer - Balaenoptera musculus (blue whale)
KEGG pathway bmus05223
Organism: Balaenoptera musculus (blue whale) (Eukaryotes > Animals > Mammals > Artiodactyla)
Genes are placed on KEGG's reference pathway by orthology. The organism may not use every step.
Class: Human Diseases > Cancer: specific types

Lung cancer is a leading cause of cancer death among men and women in industrialized countries. Non-small-cell lung cancer (NSCLC) accounts for approximately 85% of lung cancer and represents a heterogeneous group of cancers, consisting mainly of squamous cell (SCC), adeno (AC) and large-cell carcinoma. Molecular mechanisms altered in NSCLC include activation of oncogenes, such as K-RAS, EGFR and EML4-ALK, and inactivation of tumorsuppressor genes, such as p53, p16INK4a, RAR-beta, and RASSF1. Point mutations within the K-RAS gene inactivate GTPase activity and the p21-RAS protein continuously transmits growth signals to the nucleus. Mutations or overexpression of EGFR leads to a proliferative advantage. EML4-ALK fusion leads to constitutive ALK activation, which causes cell proliferation, invasion, and inhibition of apoptosis. Inactivating mutation of p53 can lead to more rapid proliferation and reduced apoptosis. The protein encoded by the p16INK4a inhibits formation of CDK-cyclin-D complexes by competitive binding of CDK4 and CDK6. Loss of p16INK4a expression is a common feature of NSCLC. RAR-beta is a nuclear receptor that bears vitamin-A-dependent transcriptional activity. RASSF1A is able to form heterodimers with Nore-1, an RAS effector.Therefore loss of RASSF1A might shift the balance of RAS activity towards a growth-promoting effect.

## Interactions and regulation (reference wiring, genes placed by orthology)
* Key: -> activation, -| inhibition, => induced expression, =| repressed expression, --- binding, -+- dissociation, ..> indirect effect, -/- lost interaction, ... state change.
* Retinoate/9-cis-Retinoic acid -/- the complex of RARB/118888907 [RARB] + RXRA/RXRB/RXRG
* the complex of RASSF1 + RASSF5 -/- STK4
* 118896648 [CDKN2A] -/- the complex of CDK4/CDK6 + CCND1
* the complex of CDK4/CDK6 + CCND1 phosphorylates RB1
* KRAS -> RASSF1; PIK3CD group (PIK3CD, PIK3CA, PIK3CB, PIK3R1, PIK3R2, 118901944 [PIK3R1_2_3]); BRAF/RAF1/ARAF
* RASSF1 --- RASSF5
* RASSF1 -/- CCND1
* PIK3CD group -> Phosphatidylinositol-3,4,5-trisphosphate
* Phosphatidylinositol-3,4,5-trisphosphate -> AKT2/AKT1/AKT3; PDPK1
* PDPK1 -> AKT2/AKT1/AKT3 (phosphorylation)
* AKT2/AKT1/AKT3 -| BAD; CASP9; FOXO3 (phosphorylation)
* BRAF/RAF1/ARAF -> MAP2K1/MAP2K2 (phosphorylation)
* MAP2K1/MAP2K2 -> MAPK3/MAPK1 (phosphorylation)
* MAPK3/MAPK1 => CCND1
* E2F1/E2F2/E2F3 -+- RB1
* EGF -> EGFR; ERBB2
* ERBB2 -> GRB2; PIK3CD/PIK3CA/PIK3CB
* ERBB2 -> PLCG1/PLCG2 (phosphorylation)
* GRB2 -> SOS2/SOS1
* SOS2/SOS1 -> HRAS group (HRAS, KRAS, NRAS, 118892044 [HRAS])
* HRAS group -> BRAF/RAF1/ARAF
* PLCG1/PLCG2 -> Calcium cation; Diacylglycerol
* Diacylglycerol -> PRKCA/PRKCB/PRKCG
* PRKCA/PRKCB/PRKCG -> BRAF/RAF1/ARAF
* Calcium cation -> PRKCA/PRKCB/PRKCG
* PIK3CD/PIK3CA/PIK3CB -> Phosphatidylinositol-3,4,5-trisphosphate
* EGFR -> GRB2; PIK3CD/PIK3CA/PIK3CB
* EGFR -> PLCG1/PLCG2 (phosphorylation)
* TGFA -> EGFR; ERBB2
* HGF -> MET
* MET -> GRB2; PIK3CD/PIK3CA/PIK3CB
* TP53 -/- CDKN1A; GADD45A/GADD45B/GADD45G; BAX; BAK1; DDB2; POLK
* EML4/ALK -> PIK3CD/PIK3CA/PIK3CB; JAK3
* EML4/ALK -> HRAS group (indirect effect)
* JAK3 -> STAT3/STAT5B/118887530 [STAT5A] (phosphorylation)
* KIF5B group (KIF5B, KIF5C, KIF5A, RET) is linked to HRAS group (relation type not given)

## Genes
* PIK3CD (118892181): phosphatidylinositol 4,5-bisphosphate 3-kinase catalytic subunit delta isoform isoform X1 [K00922; EC 2.7.1.153]
* PIK3CA (118894592): LOW QUALITY PROTEIN: phosphatidylinositol 4,5-bisphosphate 3-kinase catalytic subunit alpha isoform [K00922; EC 2.7.1.153]
* PIK3CB (118894671): phosphatidylinositol 4,5-bisphosphate 3-kinase catalytic subunit beta isoform isoform X1 [K00922; EC 2.7.1.153]
* PLCG1 (118881019): 1-phosphatidylinositol 4,5-bisphosphate phosphodiesterase gamma-1 isoform X1 [K01116; EC 3.1.4.11]
* FHIT (118904319): bis(5'-adenosyl)-triphosphatase isoform X1 [K01522; EC 3.6.1.29]
* CDK4 (118902505): cyclin-dependent kinase 4 [K02089; EC 2.7.11.22]
* CDK6 (118900613): cyclin-dependent kinase 6 isoform X1 [K02091; EC 2.7.11.22]
* BAD (118899830): bcl2-associated agonist of cell death [K02158]
* BAX (118884925): apoptosis regulator BAX isoform X1 [K02159]
* PIK3R1 (118891709): phosphatidylinositol 3-kinase regulatory subunit alpha isoform X1 [K02649]
* PIK3R2 (118892996): phosphatidylinositol 3-kinase regulatory subunit beta isoform X1 [K02649]
* 118901944: phosphatidylinositol 3-kinase regulatory subunit gamma [K02649]
* PRKCA (118886504): protein kinase C alpha type isoform X1 [K02677; EC 2.7.11.13]
* 118892044: GTPase HRas-like [K02833]
* HRAS (118899209): GTPase HRas isoform X1 [K02833]
* SOS2 (118889611): son of sevenless homolog 2 isoform X1 [K03099]
* SOS1 (118906231): son of sevenless homolog 1 isoform X1 [K03099]
* POLK (118891806): DNA polymerase kappa isoform X1 [K03511; EC 2.7.7.7]
* EGF (118895543): epidermal growth factor [K04357]
* EGFR (118900495): epidermal growth factor receptor isoform X1 [K04361; EC 2.7.10.1]
* GRB2 (118886410): growth factor receptor-bound protein 2 [K04364]
* BRAF (118900685): serine/threonine-protein kinase B-raf isoform X1 [K04365; EC 2.7.11.1]
* RAF1 (118904127): RAF proto-oncogene serine/threonine-protein kinase isoform X1 [K04366; EC 2.7.11.1]
* MAP2K1 (118891063): dual specificity mitogen-activated protein kinase kinase 1 [K04368; EC 2.7.12.2]
* MAP2K2 (118892655): dual specificity mitogen-activated protein kinase kinase 2 isoform X1 [K04369; EC 2.7.12.2]
* MAPK3 (118880663): mitogen-activated protein kinase 3 isoform X1 [K04371; EC 2.7.11.24]
* MAPK1 (118906690): mitogen-activated protein kinase 1 [K04371; EC 2.7.11.24]
* CASP9 (118881129): caspase-9 isoform X1 [K04399; EC 3.4.22.62]
* GADD45A (118881017): growth arrest and DNA damage-inducible protein GADD45 alpha isoform X1 [K04402]
* GADD45B (118893498): growth arrest and DNA damage-inducible protein GADD45 beta [K04402]
* GADD45G (118897376): growth arrest and DNA damage-inducible protein GADD45 gamma [K04402]
* STK4 (118881257): serine/threonine kinase 4 [K04411]
* TP53 (118886638): cellular tumor antigen p53 [K04451]
* AKT2 (118884787): RAC-beta serine/threonine-protein kinase isoform X1 [K04456; EC 2.7.11.1]
* AKT1 (118890216): RAC-alpha serine/threonine-protein kinase isoform X1 [K04456; EC 2.7.11.1]
* AKT3 (118900614): RAC-gamma serine/threonine-protein kinase isoform X1 [K04456; EC 2.7.11.1]
* CCND1 (118898958): G1/S-specific cyclin-D1 [K04503]
* STAT3 (118887532): signal transducer and activator of transcription 3 isoform X1 [K04692]
* ERBB2 (118886253): receptor tyrosine-protein kinase erbB-2 isoform X1 [K05083; EC 2.7.10.1]
* MET (118900502): hepatocyte growth factor receptor isoform X1 [K05099; EC 2.7.10.1]
* ALK (118905879): ALK tyrosine kinase receptor [K05119; EC 2.7.10.1]
* RET (118883052): proto-oncogene tyrosine-protein kinase receptor Ret [K05126; EC 2.7.10.1]
* HGF (118900811): hepatocyte growth factor [K05460]
* PLCG2 (118885802): LOW QUALITY PROTEIN: 1-phosphatidylinositol 4,5-bisphosphate phosphodiesterase gamma-2 [K05859; EC 3.1.4.11]
* PDPK1 (118880851): LOW QUALITY PROTEIN: 3-phosphoinositide-dependent protein kinase 1 [K06276; EC 2.7.11.1]
* RB1 (118884336): retinoblastoma-associated protein isoform X1 [K06618]
* E2F3 (118904073): transcription factor E2F3 isoform X1 [K06620]
* 118896648: cyclin-dependent kinase inhibitor 2A [K06621]
* CDKN1A (118903446): cyclin-dependent kinase inhibitor 1 [K06625]
* KRAS (118901791): GTPase KRas isoform X1 [K07827]
* NRAS (118893681): GTPase NRas [K07828]
* RASSF5 (118899879): Ras association domain-containing protein 5 [K08015]
* RXRA (118896730): retinoic acid receptor RXR-alpha isoform X1 [K08524]
* RXRB (118903615): retinoic acid receptor RXR-beta isoform X1 [K08525]
* RXRG (118885949): retinoic acid receptor RXR-gamma isoform X1 [K08526]
* 118888907: retinoic acid receptor beta [K08528]
* RARB (118895026): retinoic acid receptor beta [K08528]
* TGFA (118906348): transforming growth factor, alpha [K08774]
* ARAF (118888277): serine/threonine-protein kinase A-Raf [K08845; EC 2.7.11.1]
* E2F2 (118886299): transcription factor E2F2 isoform X1 [K09389]
* FOXO3 (118905129): forkhead box protein O3 isoform X1 [K09408]
* RASSF1 (118903911): Ras association domain-containing protein 1 [K09850]
* DDB2 (118899128): DNA damage-binding protein 2 isoform X1 [K10140]
* KIF5B (118889614): LOW QUALITY PROTEIN: kinesin-1 heavy chain [K10396; EC 5.6.1.3]
* KIF5C (118898554): kinesin heavy chain [K10396; EC 5.6.1.3]
* KIF5A (118901767): kinesin heavy chain isoform X1 [K10396; EC 5.6.1.3]
* JAK3 (118891748): LOW QUALITY PROTEIN: tyrosine-protein kinase JAK3 [K11218; EC 2.7.10.2]
* 118887530: signal transducer and activator of transcription 5A [K11223]
* STAT5B (118887531): signal transducer and activator of transcription 5B [K11224]
* BAK1 (118904117): bcl-2 homologous antagonist/killer [K14021]
* EML4 (118906144): echinoderm microtubule-associated protein-like 4 [K15420]
* E2F1 (118881917): transcription factor E2F1 isoform X1 [K17454]
* PRKCB (118881786): protein kinase C beta type isoform X1 [K19662; EC 2.7.11.13]
* PRKCG (118884764): protein kinase C gamma type [K19663; EC 2.7.11.13]
